A KEGG organism pathway
Organism: Tsukamurella pulmonis (Prokaryotes > Bacteria > Actinomycetota > Tsukamurella)
Projected from a reference pathway through KEGG orthologs, so not all of it need apply to this organism.

Reaction sequence 1:
1) Very-long-chain acyl-CoA => Very-long-chain alpha-carboxyacyl-CoA. ATP + Very-long-chain acyl-CoA + HCO3- <=> ADP + Orthophosphate + Very-long-chain alpha-carboxyacyl-CoA (R13256, EC 6.4.1.-). Catalysed by acetyl-CoA/propionyl-CoA/long-chain acyl-CoA carboxylase, biotin carboxylase, biotin carboxyl carrier protein: TPB0596_13090; long-chain acyl-CoA carboxylase carboxyl transferase subunit: accD4 (TPB0596_02540); propionyl-CoA/long-chain acyl-CoA carboxylase carboxyl transferase subunit: TPB0596_13220; acyl-CoA carboxylase epsilon subunit: TPB0596_13210.
2) New starting compound: Meromycolic acid => Meromycoloyl-[acp Pks13]. ATP + Meromycolic acid + Acyl-carrier protein <=> AMP + Diphosphate + Meromycoloyl-[acp Pks13] (R13274, EC 6.2.1.-). Catalysed by fatty acyl-AMP ligase FadD32: TPB0596_02520.
3) Meromycoloyl-[acp Pks13] + Very-long-chain alpha-carboxyacyl-CoA + alpha,alpha-Trehalose => Trehalose mycolic-beta-ketoester. Meromycoloyl-[acp] + Very-long-chain alpha-carboxyacyl-CoA + alpha,alpha-Trehalose <=> Trehalose mycolic-beta-ketoester + CoA + CO2 + Acyl-carrier protein (R13275). Catalysed by polyketide synthase 13: TPB0596_02530.
4) Trehalose mycolic-beta-ketoester => Trehalose monomycolate. Trehalose monomycolate + NADP+ <=> Trehalose mycolic-beta-ketoester + NADPH + H+ (R13276). Catalysed by mycolic acid reductase: TPB0596_31890.
5) Trehalose monomycolate => Trehalose dimycolate. 2 Trehalose monomycolate <=> alpha,alpha-Trehalose + Trehalose dimycolate (R13277, EC 2.3.1.122). Catalysed by diacylglycerol O-acyltransferase / trehalose O-mycolyltransferase / mycolyltransferase Ag85: TPB0596_02570, TPB0596_02580.
6) From the product of step 4: Trehalose monomycolate => mAGP. Trehalose monomycolate + AGP <=> alpha,alpha-Trehalose + mAGP (R13278, EC 2.3.1.-). Catalysed by diacylglycerol O-acyltransferase / trehalose O-mycolyltransferase / mycolyltransferase Ag85: TPB0596_02570, TPB0596_02580.
7) From the product of step 4: Trehalose monomycolate + D-Glucose => Glucose monomycolate. Trehalose monomycolate + D-Glucose <=> alpha,alpha-Trehalose + Glucose monomycolate (R13280, EC 2.3.1.-). Catalysed by diacylglycerol O-acyltransferase / trehalose O-mycolyltransferase / mycolyltransferase Ag85: TPB0596_02570, TPB0596_02580.

Reaction sequence 2:
1) Acetyl-CoA => Malonyl-CoA. ATP + Acetyl-CoA + HCO3- <=> ADP + Orthophosphate + Malonyl-CoA (R00742, EC 6.4.1.2). Catalysed by acetyl-CoA/propionyl-CoA/long-chain acyl-CoA carboxylase, biotin carboxylase, biotin carboxyl carrier protein: TPB0596_13090.
2) Malonyl-CoA + Acyl-carrier protein => Malonyl-[acyl-carrier protein]. Malonyl-CoA + Acyl-carrier protein <=> CoA + Malonyl-[acyl-carrier protein] (R01626, EC 2.3.1.39, 2.3.1.-). Catalysed by [acyl-carrier-protein] S-malonyltransferase: fabD_1 (TPB0596_17530), fabD_2 (TPB0596_37890); fatty acid synthase, bacteria type: TPB0596_32700.
3) Long-chain acyl-CoA + Malonyl-[acyl-carrier protein] => Long-chain 3-oxoacyl-[acyl-carrier protein]. Long-chain acyl-CoA + Malonyl-[acyl-carrier protein] <=> Long-chain 3-oxoacyl-[acyl-carrier protein] + CoA + CO2 (R13257, EC 2.3.1.301). Catalysed by mycobacterial beta-ketoacyl-[acyl-carrier protein] synthase III: fabH1 (TPB0596_23890).
4) From the product of step 2: Long-chain acyl-[acyl-carrier protein] + Malonyl-[acyl-carrier protein] => Long-chain 3-oxoacyl-[acyl-carrier protein]. Long-chain acyl-[acyl-carrier protein] + Malonyl-[acyl-carrier protein] <=> Long-chain 3-oxoacyl-[acyl-carrier protein] + CO2 + Acyl-carrier protein (R13258, EC 2.3.1.293). Catalysed by meromycolic acid 3-oxoacyl-[acyl-carrier protein] synthase I: TPB0596_17510, TPB0596_21010.
5) Long-chain 3-oxoacyl-[acyl-carrier protein] => Long-chain (3R)-3-hydroxyacyl-[acyl-carrier protein]. Long-chain (3R)-3-hydroxyacyl-[acyl-carrier protein] + NADP+ <=> Long-chain 3-oxoacyl-[acyl-carrier protein] + NADPH + H+ (R13259, EC 1.1.1.-). Catalysed by meromycolic acid 3-oxoacyl-[acyl-carrier protein] reductase: TPB0596_25110.
6) Long-chain (3R)-3-hydroxyacyl-[acyl-carrier protein] => Long-chain trans-2-enoyl-[acyl-carrier protein]. Long-chain (3R)-3-hydroxyacyl-[acyl-carrier protein] <=> Long-chain trans-2-enoyl-[acyl-carrier protein] + H2O (R13260, EC 4.2.1.-). Catalysed by meromycolic acid (3R)-3-hydroxyacyl-[acyl-carrier protein] dehydratase HadB: hadB (TPB0596_07450).
7) Long-chain trans-2-enoyl-[acyl-carrier protein] => Long-chain acyl-[acyl-carrier protein]. Long-chain acyl-[acyl-carrier protein] + NAD+ <=> Long-chain trans-2-enoyl-[acyl-carrier protein] + NADH + H+ (R13261, EC 1.3.1.118). Catalysed by meromycolic acid enoyl-[acyl-carrier protein] reductase: TPB0596_25100.
8) From the product of step 2: Very-long-chain acyl-[acyl-carrier protein] + Malonyl-[acyl-carrier protein] => Very-long-chain 3-oxoacyl-[acyl-carrier protein]. Very-long-chain acyl-[acyl-carrier protein] + Malonyl-[acyl-carrier protein] <=> Very-long-chain 3-oxoacyl-[acyl-carrier protein] + CO2 + Acyl-carrier protein (R13262, EC 2.3.1.293). Catalysed by meromycolic acid 3-oxoacyl-[acyl-carrier protein] synthase I: TPB0596_17510, TPB0596_21010.
9) Very-long-chain 3-oxoacyl-[acyl-carrier protein] => Very-long-chain (3R)-3-hydroxyacyl-[acyl-carrier protein]. Very-long-chain (3R)-3-hydroxyacyl-[acyl-carrier protein] + NADP+ <=> Very-long-chain 3-oxoacyl-[acyl-carrier protein] + NADPH + H+ (R13263, EC 1.1.1.-). Catalysed by meromycolic acid 3-oxoacyl-[acyl-carrier protein] reductase: TPB0596_25110.
10) Very-long-chain (3R)-3-hydroxyacyl-[acyl-carrier protein] => Very-long-chain trans-2-enoyl-[acyl-carrier protein]. Very-long-chain (3R)-3-hydroxyacyl-[acyl-carrier protein] <=> Very-long-chain trans-2-enoyl-[acyl-carrier protein] + H2O (R13264, EC 4.2.1.-). Catalysed by meromycolic acid (3R)-3-hydroxyacyl-[acyl-carrier protein] dehydratase HadB: hadB.
11) Very-long-chain trans-2-enoyl-[acyl-carrier protein] => Very-long-chain acyl-[acyl-carrier protein]. Very-long-chain acyl-[acyl-carrier protein] + NAD+ <=> Very-long-chain trans-2-enoyl-[acyl-carrier protein] + NADH + H+ (R13265, EC 1.3.1.118). Catalysed by meromycolic acid enoyl-[acyl-carrier protein] reductase: TPB0596_25100.
12) From the product of step 2: Ultra-long-chain mono-unsaturated acyl-[acyl-carrier protein] + Malonyl-[acyl-carrier protein] => Ultra-long-chain mono-unsaturated 3-oxo-fatty acyl-[acyl-carrier protein]. Ultra-long-chain mono-unsaturated acyl-[acyl-carrier protein] + Malonyl-[acyl-carrier protein] <=> Ultra-long-chain mono-unsaturated 3-oxo-fatty acyl-[acyl-carrier protein] + CO2 + Acyl-carrier protein (R13266, EC 2.3.1.293). Catalysed by meromycolic acid 3-oxoacyl-[acyl-carrier protein] synthase I: TPB0596_17510, TPB0596_21010.
13) Ultra-long-chain mono-unsaturated 3-oxo-fatty acyl-[acyl-carrier protein] => Ultra-long-chain mono-unsaturated (3R)-3-hydroxyacyl-[acyl-carrier protein]. Ultra-long-chain mono-unsaturated (3R)-3-hydroxyacyl-[acyl-carrier protein] + NADP+ <=> Ultra-long-chain mono-unsaturated 3-oxo-fatty acyl-[acyl-carrier protein] + NADPH + H+ (R13267, EC 1.1.1.-). Catalysed by meromycolic acid 3-oxoacyl-[acyl-carrier protein] reductase: TPB0596_25110.
14) Ultra-long-chain mono-unsaturated (3R)-3-hydroxyacyl-[acyl-carrier protein] => Ultra-long-chain mono-unsaturated trans-2-enoyl-[acyl-carrier protein]. Ultra-long-chain mono-unsaturated (3R)-3-hydroxyacyl-[acyl-carrier protein] <=> Ultra-long-chain mono-unsaturated trans-2-enoyl-[acyl-carrier protein] + H2O (R13268, EC 4.2.1.-). Catalysed by meromycolic acid (3R)-3-hydroxyacyl-[acyl-carrier protein] dehydratase HadB: hadB.
15) Ultra-long-chain mono-unsaturated trans-2-enoyl-[acyl-carrier protein] => Ultra-long-chain mono-unsaturated acyl-[acyl-carrier protein]. Ultra-long-chain mono-unsaturated acyl-[acyl-carrier protein] + NAD+ <=> Ultra-long-chain mono-unsaturated trans-2-enoyl-[acyl-carrier protein] + NADH + H+ (R13269, EC 1.3.1.118). Catalysed by meromycolic acid enoyl-[acyl-carrier protein] reductase: TPB0596_25100.

Further reactions:
- Ultra-long-chain di-unsaturated 3-oxo-fatty acyl-[acyl-carrier protein] => Ultra-long-chain di-unsaturated (3R)-3-hydroxyacyl-[acyl-carrier protein]. Ultra-long-chain di-unsaturated (3R)-3-hydroxyacyl-[acyl-carrier protein] + NADP+ <=> Ultra-long-chain di-unsaturated 3-oxo-fatty acyl-[acyl-carrier protein] + NADPH + H+ (R13271, EC 1.1.1.-). Catalysed by meromycolic acid 3-oxoacyl-[acyl-carrier protein] reductase: TPB0596_25110.
- Ultra-long-chain di-unsaturated (3R)-3-hydroxyacyl-[acyl-carrier protein] => Ultra-long-chain di-unsaturated trans-2-enoyl-[acyl-carrier protein]. Ultra-long-chain di-unsaturated (3R)-3-hydroxyacyl-[acyl-carrier protein] <=> Ultra-long-chain di-unsaturated trans-2-enoyl-[acyl-carrier protein] + H2O (R13272, EC 4.2.1.-). Catalysed by meromycolic acid (3R)-3-hydroxyacyl-[acyl-carrier protein] dehydratase HadB: hadB.
- Ultra-long-chain di-unsaturated trans-2-enoyl-[acyl-carrier protein] => Ultra-long-chain di-unsaturated acyl-[acyl-carrier protein]. Ultra-long-chain di-unsaturated acyl-[acyl-carrier protein] + NAD+ <=> Ultra-long-chain di-unsaturated trans-2-enoyl-[acyl-carrier protein] + NADH + H+ (R13273, EC 1.3.1.118). Catalysed by meromycolic acid enoyl-[acyl-carrier protein] reductase: TPB0596_25100.
- Apo-[acyl-carrier protein] => Acyl-carrier protein. CoA + Apo-[acyl-carrier protein] <=> Adenosine 3',5'-bisphosphate + Acyl-carrier protein (R01625, EC 2.7.8.7). Catalysed by holo-[acyl-carrier protein] synthase: acpS_1 (TPB0596_23270), acpS_2 (TPB0596_32690); enterobactin synthetase component D / holo-[acyl-carrier protein] synthase: TPB0596_28650.

Other genes on the map:
- acpM (TPB0596_17520): meromycolate extension acyl carrier protein [K02078]
- TPB0596_37810: acyl carrier protein [K02078]
- TPB0596_38490: putative acyl-[acyl-carrier protein] desaturase [K03921; EC 1.14.19.2, 1.14.19.11, 1.14.19.26]

Name of this pathway: Mycolic acid biosynthesis - Tsukamurella pulmonis
KEGG pathway tpul00074
Class: Metabolism > Lipid metabolism

Modules complete in this genome:
- Mycolic acid biosynthesis, meromycolic acid + alpha-carboxyacyl-CoA + trehalose => TMM => TDM/mAGP/GMM (M00887)
